Metabolic network rhea_RHORT of Rhodospirillum rubrum (strain ATCC 11170 / ATH 1.1.1 / DSM 467 / LMG 4362 / NCIMB 8255 / S1): one group of reactions.

- ferredoxin--NADP(+) reductase: 2 oxidized [2Fe-2S]-[ferredoxin] + NADPH <=> 2 reduced [2Fe-2S]-[ferredoxin] + NADP(+) [generic compartment 1]. Genes: Rru_A3439

Group: Oxidoreductases: acting on iron-sulfur proteins as donors (EC 1.18)
